Streptomyces lividans TK24 (jmcamza/biotech-strains-gems): Aromatic Compounds Degradation, B Ketoadipate pathway
Organism: Streptomyces lividans TK24
10 reactions and 10 genes.
The model file names no subsystems; reactions are grouped by the subsystem or pathway that their identifiers have in BiGG, VMH, KEGG or MetaCyc, so a group may be only a fragment of its pathway.

1. 4 hydroxybenzoate NADPHoxygen oxidoreductase  3 hydroxylating, EC 1.14.13.33
   4-Hydroxybenzoate + H+ + Nicotinamide adenine dinucleotide phosphate - reduced + O2 => H2O + Nicotinamide adenine dinucleotide phosphate + 3,4-Dihydroxybenzoate  (cytosol)
   Genes: WP_003975727.1

2. Protocatechuate 3 4 dioxygenase, EC 1.13.11.3
   O2 + 3,4-Dihydroxybenzoate => 2 H+ + Cis,cis-Butadiene-1,2,4-tricarboxylate  (cytosol)
   Genes: WP_003972295.1 and WP_003972296.1

3. MUCCY kt, EC 5.5.1.2
   H+ + Cis,cis-Butadiene-1,2,4-tricarboxylate => 4-Carboxymuconolactone  (cytosol)
   Genes: WP_046247727.1

4. 4CMLCL kt, EC 4.1.1.44
   H+ + 4-Carboxymuconolactone => CO2 + 5-Oxo-4,5-dihydrofuran-2-acetate  (cytosol)
   Genes: WP_003975062.1

5. 3-oxoadipate enol-lactone hydrolase, EC 3.1.1.24
   H2O + 5-Oxo-4,5-dihydrofuran-2-acetate => H+ + 3-Oxoadipate  (cytosol)
   Genes: WP_011030840.1

6. 3-oxoadipate CoA-transferase, EC 2.8.3.6
   Succinyl-CoA + 3-Oxoadipate => 3-Oxoadipyl-CoA + Succinate  (cytosol)

7. Benzoate 1,2-dioxygenase, EC 1.14.12.10
   H+ + Nicotinamide adenine dinucleotide - reduced + O2 + Benzoate => Nicotinamide adenine dinucleotide + Cis-1,2-Dihydroxycyclohexa-3,5-diene-1-carboxylate  (cytosol)

8. 1,2-dihydrodihydroxybenzoate dehydrogenase, EC 1.3.1.25
   Nicotinamide adenine dinucleotide + Cis-1,2-Dihydroxycyclohexa-3,5-diene-1-carboxylate => CO2 + Nicotinamide adenine dinucleotide - reduced + Catechol  (cytosol)
   Genes: WP_003978122.1

9. Dehydroshikimate dehydratase, EC 4.2.1.118
   3-Dehydroshikimate => H2O + 3,4-Dihydroxybenzoate  (cytosol)
   Genes: WP_011028851.1

10. Vanillateoxygen oxidoreductase  demethylating, EC 1.14.13.82
   H+ + Nicotinamide adenine dinucleotide - reduced + O2 + Vanillate => Formaldehyde + H2O + Nicotinamide adenine dinucleotide + 3,4-Dihydroxybenzoate  (cytosol)
   Genes: WP_003972317.1 and WP_030869613.1

Genes: WP_003975062.1, WP_003975727.1, WP_003978122.1, WP_011028851.1, WP_046247727.1, WP_011030840.1, WP_003972295.1, WP_003972296.1, WP_003972317.1, WP_030869613.1